AGORA2 Pediococcus acidilactici ERR2221292: Methionine and cysteine metabolism
Organism: Pediococcus acidilactici ERR2221292
5 reactions and 4 genes.
Reactions are grouped by the subsystem they have in other AGORA2 strains.

- S-Adenosyl-L-homocysteine + H2O <=> Adenine + S-Ribosyl-L-homocysteine in the cytoplasm. S-adenosylhomocysteine nucleosidase reversible (EC 3.2.2.9), encoded by ERR2221292.contigs.RAST.CDS.1393 and ERR2221292.contigs.RAST.CDS.1393.
- S-Ribosyl-L-homocysteine => 4,5-dihydroxy-2,3-pentanedione + L-homocysteine in the cytoplasm. S-ribosylhomocysteine cleavage enzyme (EC 4.4.1.21), encoded by ERR2221292.contigs.RAST.CDS.1069.
- L-Methionine Sulfoxide + Reduced thioredoxin <=> H2O + L-methionine + Oxidized thioredoxin in the cytoplasm. L-methionine-S-oxide reductase, reversible (EC 1.8.4.13, 1.8.4.14), encoded by ERR2221292.contigs.RAST.CDS.1609.
- ATP + H2O + L-methionine => S-Adenosyl-L-methionine + phosphate + Diphosphate in the cytoplasm. Methionine Adenosyltransferase (EC 2.5.1.6), encoded by ERR2221292.contigs.RAST.CDS.1980.
- L-serine => Ammonium + Pyruvate in the cytoplasm. L-Serine Ammonia-Lyase Ec:4.3.1.17, no gene assigned.

Genes: ERR2221292.contigs.RAST.CDS.1393, ERR2221292.contigs.RAST.CDS.1980, ERR2221292.contigs.RAST.CDS.1609, ERR2221292.contigs.RAST.CDS.1069